One subsystem of EMBL GEMs Trichococcus palustris, a genome-scale metabolic model of Trichococcus palustris: 6 reactions and 3 genes.
The model file names no subsystems; reactions are grouped by the subsystem or pathway that their identifiers have in BiGG, VMH, KEGG or MetaCyc, so a group may be only a fragment of its pathway.

1. Dehydroshikimate dehydratase, EC 4.2.1.118
   3-Dehydroshikimate → H2O + 3,4-Dihydroxybenzoate  (cytosol)

2. Protocatechuate 3 4 dioxygenase, EC 1.13.11.3
   O2 + 3,4-Dihydroxybenzoate → 2 H+ + Cis,cis-Butadiene-1,2,4-tricarboxylate  (cytosol)

3. MUCCY kt, EC 5.5.1.2
   H+ + Cis,cis-Butadiene-1,2,4-tricarboxylate → 4-Carboxymuconolactone  (cytosol)

4. 4CMLCL kt, EC 4.1.1.44
   H+ + 4-Carboxymuconolactone → CO2 + 5-Oxo-4,5-dihydrofuran-2-acetate  (cytosol)
   Genes: WP_087032455.1

5. 3-oxoadipate enol-lactone hydrolase, EC 3.1.1.24
   H2O + 5-Oxo-4,5-dihydrofuran-2-acetate → H+ + 3-Oxoadipate  (cytosol)
   Genes: WP_087029712.1 or WP_087031316.1

6. 3-oxoadipate CoA-transferase, EC 2.8.3.6
   Succinyl-CoA + 3-Oxoadipate → 3-Oxoadipyl-CoA + Succinate  (cytosol)

Genes: WP_087032455.1, WP_087029712.1, WP_087031316.1

Subsystem: Aromatic Compounds Degradation, B Ketoadipate pathway